Organism: Pseudolysobacter antarcticus. Proteins placed by automatic annotation (unreviewed entries).

Member: long-chain-acyl-CoA dehydrogenase (EC 1.3.8.8); medium-chain acyl-CoA dehydrogenase (EC 1.3.8.7). Genes: ELE36_01700 (A0A411HFD6), ELE36_03430 (A0A411HGC0)
  a long-chain 2,3-saturated fatty acyl-CoA + oxidized [electron-transfer flavoprotein] + H(+) = a long-chain (2E)-enoyl-CoA + reduced [electron-transfer flavoprotein] [RHEA:17721]
  a medium-chain 2,3-saturated fatty acyl-CoA + oxidized [electron-transfer flavoprotein] + H(+) = a medium-chain (2E)-enoyl-CoA + reduced [electron-transfer flavoprotein] [RHEA:14477]
Member: 3-hydroxyacyl-CoA dehydrogenase (EC 1.1.1.35). Genes: ELE36_09280 (A0A411HJ29), ELE36_09865 (A0A411HJG2), ELE36_19580 (A0A411HPK2)
  a (3S)-3-hydroxyacyl-CoA + NAD(+) = a 3-oxoacyl-CoA + NADH + H(+) [RHEA:22432]

Pathway: fatty acid beta-oxidation (lipid metabolism) in Pseudolysobacter antarcticus.
